One subsystem of Path2Models BMID000000141184, a genome-scale metabolic model of Hyphomicrobium sp. (strain MC1): 2 reactions and 6 genes.
The model assigns no subsystems; reactions are grouped by the KEGG pathway of their KEGG reaction, so a group may be only a fragment of its pathway. Arrows are two-way because the pipeline did not curate directions.

1. L-tyrosine:2-oxoglutarate aminotransferase, EC 2.6.1.1, 2.6.1.5, 2.6.1.57, 2.6.1.9
   2-oxoglutarate + L-tyrosine zwitterion ⇌ 3-(4-hydroxyphenyl)pyruvate + L-glutamate  (intracellular)
   Genes: HYPMC_0970 or HYPMC_1286 or HYPMC_4072 or MetaCyc_GJ7O_972_MONOMER
   KEGG R00734

2. Prephenate:NAD+ oxidoreductase(decarboxylating), EC 1.3.1.12, 1.3.1.43, 1.3.1.52
   prephenate + NAD(+) ⇌ NADH(2-) + CO(2) + 3-(4-hydroxyphenyl)pyruvate  (intracellular)
   Genes: HYPMC_4071 or MetaCyc_GJ7O_4079_MONOMER
   KEGG R01728

Genes: HYPMC_0970, HYPMC_1286, HYPMC_4072, MetaCyc_GJ7O_972_MONOMER, HYPMC_4071, MetaCyc_GJ7O_4079_MONOMER

Subsystem: Novobiocin biosynthesis